Pyruvate fermentation in Pseudohaemophilus paraphrohaemolyticus

Class: Fermentation. Proteins placed by automatic annotation (unreviewed entries).

Sub-pathway: formate from pyruvate
Step 1 of 1: formate C-acetyltransferase (EC 2.3.1.54). Genes: pflB (DPV92_03720, A0A369ZRG6)
  formate + acetyl-CoA = pyruvate + CoA [RHEA:11844]
